Organism: Desulfosudis oleivorans Hxd3. Proteins placed by automatic annotation (unreviewed entries).

Member: phosphatidylglycerol--prolipoprotein diacylglyceryl transferase (EC 2.5.1.145). Genes: lgt (Dole_1189, A8ZXN7)
  L-cysteinyl-[prolipoprotein] + a 1,2-diacyl-sn-glycero-3-phospho-(1'-sn-glycerol) = an S-1,2-diacyl-sn-glyceryl-L-cysteinyl-[prolipoprotein] + sn-glycerol 1-phosphate + H(+) [RHEA:56712]

Pathway: lipoprotein biosynthesis (diacylglyceryl transfer) (protein modification) in Desulfosudis oleivorans Hxd3.
